A KEGG organism pathway
Organism: Coraliomargarita akajimensis (Prokaryotes > Bacteria > Verrucomicrobiota > Coraliomargarita)
The steps and any description are KEGG's general ones. This genome's genes are matched to them by orthology.

Reactions
  L-Alanine <=> D-Alanine (R00401, EC 5.1.1.1). Catalysed by alanine racemase: Caka_1154.
  D-Alanine => D-Alanyl-D-alanine. ATP + 2 D-Alanine <=> ADP + Orthophosphate + D-Alanyl-D-alanine (R01150, EC 6.3.2.4). Catalysed by D-alanine-D-alanine ligase: Caka_3074.
  D-Glutamine => D-Glutamate. D-Glutamine + H2O <=> D-Glutamate + Ammonia (R01579, EC 3.5.1.2). Catalysed by glutaminase: Caka_2989.
  D-Glutamate => UDP-N-acetylmuramoyl-L-alanyl-D-glutamate. ATP + UDP-N-acetylmuramoyl-L-alanine + D-Glutamate <=> ADP + Orthophosphate + UDP-N-acetylmuramoyl-L-alanyl-D-glutamate (R02783, EC 6.3.2.9). Catalysed by UDP-N-acetylmuramoylalanine--D-glutamate ligase: Caka_3069.
  LL-2,6-Diaminoheptanedioate <=> meso-2,6-Diaminoheptanedioate (R02735, EC 5.1.1.7). Catalysed by diaminopimelate epimerase: Caka_1598.
  meso-2,6-Diaminoheptanedioate => L-Lysine. meso-2,6-Diaminoheptanedioate <=> L-Lysine + CO2 (R00451, EC 4.1.1.20). Catalysed by diaminopimelate decarboxylase: Caka_1808.

The pathway described above: D-Amino acid metabolism - Coraliomargarita akajimensis
KEGG pathway caa00470
Class: Metabolism > Metabolism of other amino acids
